Organism: Bartonella tribocorum CIP 105476. Proteins placed by automatic annotation (unreviewed entries).

Other members. Genes: acpP2 (BT_1326, A9IVD6)

Pathway: KDO(2)-lipid A biosynthesis (glycolipid biosynthesis) in Bartonella tribocorum CIP 105476.
